Thiamine diphosphate biosynthesis in Chionis minor

Class: Cofactor biosynthesis. Proteins placed by automatic annotation (unreviewed entries).

Sub-pathway: thiamine diphosphate from thiamine
Step 1 of 1. Genes: Tpk1 (CHIMIN_R13229, A0A7K7FD50)
  thiamine + UTP = thiamine diphosphate + UMP + H(+) [RHEA:79423]
